Glycine, serine and threonine metabolism - Pseudomonas luteola
KEGG pathway plul00260
Organism: Pseudomonas luteola (Prokaryotes > Bacteria > other Gammaproteobacteria > Pseudomonas)
Derived from the reference map by orthology, which does not show that the pathway is active here.
Class: Metabolism > Amino acid metabolism

## Betaine degradation, bacteria, betaine => pyruvate (module M00975, complete in this genome)
1. Betaine => N,N-Dimethylglycine. Betaine + NADH + H+ + Oxygen <=> N,N-Dimethylglycine + NAD+ + Formaldehyde + H2O (R13016, EC 1.14.13.251). Catalysed by glycine betaine monooxygenase A: gbcA (FOB45_26040); glycine betaine monooxygenase B: FOB45_26045.
2. N,N-Dimethylglycine => Sarcosine. N,N-Dimethylglycine + 2 Oxidized ferredoxin + H2O <=> Sarcosine + Formaldehyde + 2 Reduced ferredoxin + 2 H+ (R13028, EC 1.5.7.3). Catalysed by N,N-dimethylglycine/sarcosine dehydrogenase: dgcA (FOB45_26000); N,N-dimethylglycine/sarcosine dehydrogenase ferredoxin subunit: dgcB (FOB45_26005); N,N-dimethylglycine/sarcosine catabolism electron transfer flavoprotein subunit alpha: FOB45_26010; N,N-dimethylglycine/sarcosine catabolism electron transfer flavoprotein subunit beta: FOB45_26015.
3. Sarcosine => Glycine. Sarcosine + H2O + Oxygen <=> Glycine + Formaldehyde + Hydrogen peroxide (R00610, EC 1.5.3.1). Catalysed by sarcosine oxidase, subunit alpha: FOB45_26155; sarcosine oxidase, subunit beta: FOB45_26145; sarcosine oxidase, subunit delta: FOB45_26150; sarcosine oxidase, subunit gamma: soxG (FOB45_26160). Alternatively: Sarcosine + Tetrahydrofolate + Oxygen <=> Glycine + 5,10-Methylenetetrahydrofolate + Hydrogen peroxide (R12967, EC 1.5.3.24). Catalysed by sarcosine oxidase, subunit alpha: FOB45_26155; sarcosine oxidase, subunit beta: FOB45_26145; sarcosine oxidase, subunit delta: FOB45_26150; sarcosine oxidase, subunit gamma: soxG. Alternatively: Sarcosine + 2 Oxidized ferredoxin + H2O <=> Glycine + Formaldehyde + 2 Reduced ferredoxin + 2 H+ (R13029, EC 1.5.7.3). Catalysed by N,N-dimethylglycine/sarcosine dehydrogenase: dgcA; N,N-dimethylglycine/sarcosine dehydrogenase ferredoxin subunit: dgcB; N,N-dimethylglycine/sarcosine catabolism electron transfer flavoprotein subunit alpha: FOB45_26010; N,N-dimethylglycine/sarcosine catabolism electron transfer flavoprotein subunit beta: FOB45_26015.
4. Glycine <=> L-Serine. 5,10-Methylenetetrahydrofolate + Glycine + H2O <=> Tetrahydrofolate + L-Serine (R00945, EC 2.1.2.1). Catalysed by glycine hydroxymethyltransferase: FOB45_21190, FOB45_26140.
5. L-Serine => Pyruvate. L-Serine <=> Pyruvate + Ammonia (R00220, EC 4.3.1.17, 4.3.1.19). Catalysed by L-serine dehydratase: FOB45_22490; threonine dehydratase: ilvA (FOB45_22075).

## Threonine biosynthesis, aspartate => homoserine => threonine (module M00018, complete in this genome)
1. L-Aspartate => 4-Phospho-L-aspartate. ATP + L-Aspartate <=> ADP + 4-Phospho-L-aspartate (R00480, EC 2.7.2.4). Catalysed by aspartate kinase: FOB45_12220.
2. 4-Phospho-L-aspartate => L-Aspartate 4-semialdehyde. L-Aspartate 4-semialdehyde + Orthophosphate + NADP+ <=> 4-Phospho-L-aspartate + NADPH + H+ (R02291, EC 1.2.1.11). Catalysed by aspartate-semialdehyde dehydrogenase: asd (FOB45_12285).
3. L-Aspartate 4-semialdehyde <=> L-Homoserine. L-Homoserine + NAD+ <=> L-Aspartate 4-semialdehyde + NADH + H+ (R01773, EC 1.1.1.3). Catalysed by homoserine dehydrogenase: FOB45_19030. Alternatively: L-Homoserine + NADP+ <=> L-Aspartate 4-semialdehyde + NADPH + H+ (R01775, EC 1.1.1.3). Catalysed by homoserine dehydrogenase: FOB45_19030.
4. L-Homoserine => O-Phospho-L-homoserine. ATP + L-Homoserine <=> ADP + O-Phospho-L-homoserine (R01771, EC 2.7.1.39). Catalysed by homoserine kinase type II: FOB45_24235.
5. O-Phospho-L-homoserine => L-Threonine. O-Phospho-L-homoserine + H2O <=> L-Threonine + Orthophosphate (R01466, EC 4.2.3.1). Catalysed by threonine synthase: FOB45_19025.

## Serine biosynthesis, glycerate-3P => serine (module M00020, complete in this genome)
1. 3-Phospho-D-glycerate <=> 3-Phosphonooxypyruvate. 3-Phospho-D-glycerate + NAD+ <=> 3-Phosphonooxypyruvate + NADH + H+ (R01513, EC 1.1.1.95). Catalysed by D-3-phosphoglycerate dehydrogenase / 2-oxoglutarate reductase: FOB45_20225, serA (FOB45_22110).
2. 3-Phosphonooxypyruvate <=> O-Phospho-L-serine. O-Phospho-L-serine + 2-Oxoglutarate <=> 3-Phosphonooxypyruvate + L-Glutamate (R04173, EC 2.6.1.52). Catalysed by phosphoserine aminotransferase: serC (FOB45_17715).
3. O-Phospho-L-serine => L-Serine. O-Phospho-L-serine + H2O <=> L-Serine + Orthophosphate (R00582, EC 3.1.3.3). Catalysed by phosphoserine phosphatase: serB (FOB45_22465).

## Betaine biosynthesis, choline => betaine (module M00555, complete in this genome)
1. Choline => Betaine aldehyde. Choline + Acceptor <=> Betaine aldehyde + Reduced acceptor (R01025, EC 1.1.99.1). Catalysed by choline dehydrogenase: betA (FOB45_25940).
2. Betaine aldehyde => Betaine. Betaine aldehyde + NAD+ + H2O <=> Betaine + NADH + 2 H+ (R02565, EC 1.2.1.8). Catalysed by betaine-aldehyde dehydrogenase: betB (FOB45_25945). Alternatively: Betaine aldehyde + NADP+ + H2O <=> Betaine + NADPH + 2 H+ (R02566, EC 1.2.1.8). Catalysed by betaine-aldehyde dehydrogenase: betB.

## Glycine cleavage system (module M00621, complete in this genome)
1. Glycine + Lipoylprotein <=> [Protein]-S8-aminomethyldihydrolipoyllysine + CO2 (R03425, EC 1.4.4.2). Catalysed by glycine cleavage system P protein (glycine dehydrogenase): gcvP (FOB45_23615).
2. [Protein]-S8-aminomethyldihydrolipoyllysine + Tetrahydrofolate <=> Dihydrolipoylprotein + 5,10-Methylenetetrahydrofolate + Ammonia (R04125, EC 2.1.2.10). Catalysed by glycine cleavage system T protein (aminomethyltransferase): gcvT (FOB45_23435), gcvT (FOB45_23610).
3. Dihydrolipoylprotein => Lipoylprotein. Dihydrolipoylprotein + NAD+ <=> Lipoylprotein + NADH + H+ (R03815, EC 1.8.1.4). Catalysed by dihydrolipoyl dehydrogenase: lpdA (FOB45_17955).
4. From the substrate of step 2: Glycine + Tetrahydrofolate => Ammonia + 5,10-Methylenetetrahydrofolate. Glycine + Tetrahydrofolate + NAD+ <=> 5,10-Methylenetetrahydrofolate + Ammonia + CO2 + NADH + H+ (R01221, EC 1.4.1.27). Catalysed by glycine cleavage system P protein (glycine dehydrogenase): gcvP; dihydrolipoyl dehydrogenase: lpdA; glycine cleavage system T protein (aminomethyltransferase): gcvT; glycine cleavage system H protein: gcvH (FOB45_23430), gcvH (FOB45_23620).

## Further reactions
N(gamma)-Acetyldiaminobutyrate => Ectoine. N(gamma)-Acetyldiaminobutyrate <=> H2O + Ectoine (R06979, EC 4.2.1.108). Catalysed by L-ectoine synthase: FOB45_05340.
L-2,4-Diaminobutanoate => 1,3-Diaminopropane. L-2,4-Diaminobutanoate <=> 1,3-Diaminopropane + CO2 (R07650, EC 4.1.1.86). Catalysed by L-2,4-diaminobutyrate decarboxylase: FOB45_16405.
L-Threonine <=> Glycine. L-Threonine <=> Glycine + Acetaldehyde (R00751, EC 4.1.2.48). Catalysed by threonine aldolase: FOB45_23670, ltaE (FOB45_12210).
Aminoacetone => Methylglyoxal. Aminoacetone + H2O + Oxygen <=> Methylglyoxal + Ammonia + Hydrogen peroxide (R02529, EC 1.4.3.4). Catalysed by monoamine oxidase: FOB45_09080.
Glycine <=> L-Allothreonine. L-Allothreonine <=> Glycine + Acetaldehyde (R06171, EC 4.1.2.48). Catalysed by threonine aldolase: FOB45_23670, ltaE.
L-Threonine => 2-Oxobutanoate. L-Threonine <=> 2-Oxobutanoate + Ammonia (R00996, EC 4.3.1.19). Catalysed by threonine dehydratase: ilvA.
L-Serine <=> D-Serine (R00589, EC 5.1.1.10). Catalysed by amino-acid racemase: FOB45_07765.
D-Serine <=> Pyruvate. D-Serine <=> Pyruvate + Ammonia (R00221, EC 4.3.1.18). Catalysed by D-serine dehydratase: FOB45_15280.
L-Serine => Phosphatidylserine. CDP-diacylglycerol + L-Serine <=> CMP + Phosphatidylserine (R01800, EC 2.7.8.8). Catalysed by CDP-diacylglycerol---serine O-phosphatidyltransferase: pssA (FOB45_22755).
L-Serine => L-Tryptophan. L-Serine + Indoleglycerol phosphate <=> L-Tryptophan + D-Glyceraldehyde 3-phosphate + H2O (R02722, EC 4.2.1.20). Catalysed by tryptophan synthase alpha chain: FOB45_25045; tryptophan synthase beta chain: trpB (FOB45_25050).
D-Glycerate <=> Hydroxypyruvate. D-Glycerate + NAD+ <=> Hydroxypyruvate + NADH + H+ (R01388, EC 1.1.1.29, 1.1.1.81). Catalysed by glycerate dehydrogenase: FOB45_09025; glyoxylate/hydroxypyruvate/2-ketogluconate reductase: FOB45_10120.
D-Glycerate <=> Hydroxypyruvate. D-Glycerate + NADP+ <=> Hydroxypyruvate + NADPH + H+ (R01392, EC 1.1.1.79, 1.1.1.81). Catalysed by glyoxylate/hydroxypyruvate/2-ketogluconate reductase: FOB45_10120.
D-Glycerate => 2-Phospho-D-glycerate. D-Glycerate + ATP <=> 2-Phospho-D-glycerate + ADP (R08572, EC 2.7.1.165). Catalysed by glycerate 2-kinase: FOB45_12165.
2-Phospho-D-glycerate <=> 3-Phospho-D-glycerate (R01518, EC 5.4.2.12). Catalysed by 2,3-bisphosphoglycerate-independent phosphoglycerate mutase: FOB45_26340.

## Modules complete in this genome
Serine biosynthesis, glycerate-3P => serine (M00020)
Threonine biosynthesis, aspartate => homoserine => threonine (M00018)
Betaine biosynthesis, choline => betaine (M00555)
Glycine cleavage system (M00621)
Betaine degradation, bacteria, betaine => pyruvate (M00975)
